L-valine degradation in Ruegeria faecimaris

Class: Amino-acid degradation. Proteins placed by automatic annotation (unreviewed entries).

Member: 3-hydroxyisobutyrate dehydrogenase (EC 1.1.1.31). Genes: SAMN06265380_101696 (A0A521BAG8)
  3-hydroxy-2-methylpropanoate + NAD(+) = 2-methyl-3-oxopropanoate + NADH + H(+) [RHEA:17681]
